Homologous recombination - Caenibius tardaugens
KEGG pathway ntd03440
Organism: Caenibius tardaugens (Prokaryotes > Bacteria > Alphaproteobacteria > Caenibius)
Genes are placed on KEGG's reference pathway by orthology. The organism may not use every step.
Class: Genetic Information Processing > Replication and repair

Genes:
recJ (EGO55_17785): single-stranded-DNA-specific exonuclease RecJ [K07462; EC 3.1.-.-]
ssb (EGO55_07615): single-stranded DNA-binding protein [K03111]
ssb (EGO55_07885): single-stranded DNA-binding protein [K03111]
recF (EGO55_13980): DNA replication/repair protein RecF [K03629]
EGO55_01215: DNA recombination protein RecO [K03584]
recR (EGO55_00710): recombination protein RecR [K06187]
recA (EGO55_01665): recombinase RecA [K03553]
polA (EGO55_15755): DNA polymerase I [K02335; EC 2.7.7.7]
ruvA (EGO55_11880): Holliday junction branch migration protein RuvA [K03550]
ruvB (EGO55_11890): Holliday junction branch migration DNA helicase RuvB [K03551; EC 5.6.2.4]
ruvC (EGO55_15885): crossover junction endodeoxyribonuclease RuvC [K01159; EC 3.1.21.10]
recG (EGO55_16655): ATP-dependent DNA helicase RecG [K03655; EC 5.6.2.4]
EGO55_20375: DNA polymerase III subunit alpha [K02337; EC 2.7.7.7]
EGO55_01290: DNA polymerase III subunit beta [K02338; EC 2.7.7.7]
EGO55_15270: DNA polymerase III subunit gamma/tau [K02343; EC 2.7.7.7]
EGO55_09515: DNA polymerase III subunit delta [K02340; EC 2.7.7.7]
EGO55_19590: DNA polymerase III subunit delta' [K02341; EC 2.7.7.7]
dnaQ (EGO55_08590): DNA polymerase III subunit epsilon [K02342; EC 2.7.7.7]
EGO55_16475: DNA polymerase III subunit chi [K02339; EC 2.7.7.7]
EGO55_00435: primosomal protein N' [K04066; EC 5.6.2.4]
